Ergosterol biosynthesis in Aspergillus niger CBS 513.88

Class: Steroid metabolism. Proteins placed by automatic annotation (unreviewed entries).

Other members. Genes: An01g03350 (A2Q878)
